Organism: Salipiger profundus. Proteins placed by automatic annotation (unreviewed entries).

Sub-pathway: glutathione from L-cysteine and L-glutamate
Step 2 of 2: glutathione synthase (EC 6.3.2.3). Genes: gshB (Ga0080559_TMP2461, A0A1U7D4Z9)
  gamma-L-glutamyl-L-cysteine + glycine + ATP = glutathione + ADP + phosphate + H(+) [RHEA:13557]

Pathway: glutathione biosynthesis (sulfur metabolism) in Salipiger profundus.
